Spermidine biosynthesis in Rahnella sikkimica

Class: Amine and polyamine biosynthesis. Proteins placed by automatic annotation (unreviewed entries).

Sub-pathway: spermidine from putrescine
Step 1 of 1: spermidine synthase (EC 2.5.1.16). Genes: speE (BV494_13270, A0A2L1USG0)
  S-adenosyl 3-(methylsulfanyl)propylamine + putrescine = S-methyl-5'-thioadenosine + spermidine + H(+) [RHEA:12721]
